A KEGG organism pathway
Organism: Sporosarcina ureilytica (Prokaryotes > Bacteria > Bacilli > Sporosarcina)
Genes are placed on KEGG's reference pathway by orthology. The organism may not use every step.

[Reaction sequence 1]
1) GTP => Formamidopyrimidine nucleoside triphosphate. GTP + H2O <=> Formamidopyrimidine nucleoside triphosphate (R00428, EC 3.5.4.16). Catalysed by GTP cyclohydrolase IA: BI350_11345.
2) Formamidopyrimidine nucleoside triphosphate => 2,5-Diaminopyrimidine nucleoside triphosphate. Formamidopyrimidine nucleoside triphosphate + H2O <=> 2,5-Diaminopyrimidine nucleoside triphosphate + Formate (R05046, EC 3.5.4.16). Catalysed by GTP cyclohydrolase IA: BI350_11345.
3) 2,5-Diaminopyrimidine nucleoside triphosphate <=> 2,5-Diamino-6-(5'-triphosphoryl-3',4'-trihydroxy-2'-oxopentyl)-amino-4-oxopyrimidine (R05048, EC 3.5.4.16). Catalysed by GTP cyclohydrolase IA: BI350_11345.
4) 2,5-Diamino-6-(5'-triphosphoryl-3',4'-trihydroxy-2'-oxopentyl)-amino-4-oxopyrimidine => 7,8-Dihydroneopterin 3'-triphosphate. 7,8-Dihydroneopterin 3'-triphosphate + H2O <=> 2,5-Diamino-6-(5'-triphosphoryl-3',4'-trihydroxy-2'-oxopentyl)-amino-4-oxopyrimidine (R04639, EC 3.5.4.16). Catalysed by GTP cyclohydrolase IA: BI350_11345.
5) 7,8-Dihydroneopterin 3'-triphosphate => 6-Carboxy-5,6,7,8-tetrahydropterin. 7,8-Dihydroneopterin 3'-triphosphate + H2O <=> 6-Carboxy-5,6,7,8-tetrahydropterin + Acetaldehyde + Triphosphate (R09959, EC 4.1.2.50). Catalysed by 6-pyruvoyltetrahydropterin/6-carboxytetrahydropterin synthase: BI350_08115.
6) 6-Carboxy-5,6,7,8-tetrahydropterin => 7-Carboxy-7-carbaguanine. 6-Carboxy-5,6,7,8-tetrahydropterin <=> 7-Carboxy-7-carbaguanine + Ammonia (R10002, EC 4.3.99.3). Catalysed by 7-carboxy-7-deazaguanine synthase: BI350_08120.
7) 7-Carboxy-7-carbaguanine => 7-Cyano-7-carbaguanine. 2 ATP + Ammonia + 7-Carboxy-7-carbaguanine <=> 2 AMP + 2 Diphosphate + 7-Cyano-7-carbaguanine (R09978, EC 6.3.4.20). Catalysed by 7-cyano-7-deazaguanine synthase: BI350_07090.
8) 7-Cyano-7-carbaguanine => 7-Aminomethyl-7-carbaguanine. 7-Aminomethyl-7-carbaguanine + 2 NADP+ <=> 7-Cyano-7-carbaguanine + 2 NADPH + 2 H+ (R07605, EC 1.7.1.13). Catalysed by 7-cyano-7-deazaguanine reductase: BI350_06765, BI350_07080.

[Reaction sequence 2]
1) GTP => (8S)-3',8-Cyclo-7,8-dihydroguanosine 5'-triphosphate. GTP + S-Adenosyl-L-methionine + Reduced acceptor <=> (8S)-3',8-Cyclo-7,8-dihydroguanosine 5'-triphosphate + 5'-Deoxyadenosine + L-Methionine + Acceptor (R09394, EC 4.1.99.22). Catalysed by GTP 3',8-cyclase: BI350_16285.
2) (8S)-3',8-Cyclo-7,8-dihydroguanosine 5'-triphosphate => Precursor Z. (8S)-3',8-Cyclo-7,8-dihydroguanosine 5'-triphosphate + H2O <=> Precursor Z + Diphosphate (R11372, EC 4.6.1.17). Catalysed by cyclic pyranopterin monophosphate synthase: BI350_16315.
3) Precursor Z => Molybdopterin. Precursor Z + 2 Thiocarboxy-[sulfur-carrier protein] <=> Molybdopterin + 2 Sulfur-carrier protein (R09395, EC 2.8.1.12). Catalysed by molybdopterin synthase catalytic subunit: BI350_16300.
4) Molybdopterin => Adenylated molybdopterin. ATP + Molybdopterin <=> Diphosphate + Adenylated molybdopterin (R09726, EC 2.7.7.75). Catalysed by molybdopterin adenylyltransferase: BI350_16320.
5) Adenylated molybdopterin => Molybdoenzyme molybdenum cofactor. Adenylated molybdopterin + Molybdate <=> Molybdoenzyme molybdenum cofactor + AMP + H2O (R09735, EC 2.10.1.1). Catalysed by molybdopterin molybdotransferase: BI350_16310.

[Reaction sequence 3 (genes listed for only part of it)]
1) GTP => 2,5-Diamino-6-(5-phospho-D-ribosylamino)pyrimidin-4(3H)-one. GTP + 4 H2O <=> Formate + 2,5-Diamino-6-(5-phospho-D-ribosylamino)pyrimidin-4(3H)-one + 2 Orthophosphate (R00425, EC 3.5.4.25). Catalysed by 3,4-dihydroxy 2-butanone 4-phosphate synthase / GTP cyclohydrolase II: BI350_05985.
2) 2,5-Diamino-6-(5-phospho-D-ribosylamino)pyrimidin-4(3H)-one => Dihydroneopterin phosphate. Reaction R11072. No gene is listed for this step.
3) Dihydroneopterin phosphate => 7,8-Dihydroneopterin. Reaction R04621. No gene is listed for this step.
4) 7,8-Dihydroneopterin => 6-(Hydroxymethyl)-7,8-dihydropterin. 7,8-Dihydroneopterin <=> Glycolaldehyde + 6-(Hydroxymethyl)-7,8-dihydropterin (R03504, EC 4.1.2.25). Catalysed by 7,8-dihydroneopterin aldolase/epimerase/oxygenase: BI350_00730.
5) 6-(Hydroxymethyl)-7,8-dihydropterin => 6-Hydroxymethyl-7,8-dihydropterin diphosphate. Reaction R03503. No gene is listed for this step.
6) From the product of step 4: 6-(Hydroxymethyl)-7,8-dihydropterin => Dihydropteroate. 6-(Hydroxymethyl)-7,8-dihydropterin + 4-Aminobenzoate <=> Dihydropteroate + H2O (R03066, EC 2.5.1.15). Catalysed by dihydropteroate synthase: BI350_00735.
7) From the product of step 5: 6-Hydroxymethyl-7,8-dihydropterin diphosphate => Dihydropteroate. 6-Hydroxymethyl-7,8-dihydropterin diphosphate + 4-Aminobenzoate <=> Diphosphate + Dihydropteroate (R03067, EC 2.5.1.15). Catalysed by dihydropteroate synthase: BI350_00735.
8) Dihydropteroate => Dihydrofolate. Reaction R02237. No gene is listed for this step.
9) Dihydrofolate <=> Tetrahydrofolate. Tetrahydrofolate + NAD+ <=> Dihydrofolate + NADH + H+ (R00936, EC 1.5.1.3). Catalysed by dihydrofolate reductase: BI350_09170. Alternatively: Tetrahydrofolate + NADP+ <=> Dihydrofolate + NADPH + H+ (R00939, EC 1.5.1.3). Catalysed by dihydrofolate reductase: BI350_09170.

[Further reactions]
  7,8-Dihydroneopterin 3'-triphosphate => 6-Pyruvoyltetrahydropterin. 7,8-Dihydroneopterin 3'-triphosphate <=> 6-Pyruvoyltetrahydropterin + Triphosphate (R04286, EC 4.2.3.12). Catalysed by 6-pyruvoyltetrahydropterin/6-carboxytetrahydropterin synthase: BI350_08115.
  7,8-Dihydroneopterin => 7,8-Dihydroxanthopterin. 7,8-Dihydroneopterin + Oxygen <=> 7,8-Dihydroxanthopterin + Formate + Glycolaldehyde (R11037, EC 1.13.11.81). Catalysed by 7,8-dihydroneopterin aldolase/epimerase/oxygenase: BI350_00730.
  7,8-Dihydroneopterin <=> 7,8-Dihydromonapterin (R11073, EC 5.1.99.8). Catalysed by 7,8-dihydroneopterin aldolase/epimerase/oxygenase: BI350_00730.
  Dihydrofolate <=> Folate. Dihydrofolate + NAD+ <=> Folate + NADH + H+ (R02235, EC 1.5.1.3). Catalysed by dihydrofolate reductase: BI350_09170.
  Folate => Tetrahydrofolate. Tetrahydrofolate + 2 NAD+ <=> Folate + 2 NADH + 2 H+ (R00937, EC 1.5.1.3). Catalysed by dihydrofolate reductase: BI350_09170.
  Folate => Tetrahydrofolate. Tetrahydrofolate + 2 NADP+ <=> Folate + 2 NADPH + 2 H+ (R00940, EC 1.5.1.3). Catalysed by dihydrofolate reductase: BI350_09170.
  Dihydrofolate <=> Folate. Dihydrofolate + NADP+ <=> Folate + NADPH + H+ (R02236, EC 1.5.1.3). Catalysed by dihydrofolate reductase: BI350_09170.
  7,8-Dihydrobiopterin => Tetrahydrobiopterin. Tetrahydrobiopterin + NADP+ <=> 7,8-Dihydrobiopterin + NADPH + H+ (R11765, EC 1.5.1.3). Catalysed by dihydrofolate reductase: BI350_09170.
  4-Amino-4-deoxychorismate => 4-Aminobenzoate. 4-Amino-4-deoxychorismate <=> 4-Aminobenzoate + Pyruvate (R05553, EC 4.1.3.38). Catalysed by 4-amino-4-deoxychorismate lyase: BI350_00740.
  Chorismate => 4-Amino-4-deoxychorismate. Chorismate + 2 L-Glutamine + H2O <=> 4-Amino-4-deoxychorismate + 2 L-Glutamate + Ammonia (R12939, EC 2.6.1.123). Catalysed by 4-amino-4-deoxychorismate synthase (2-amino-4-deoxychorismate-forming) component I: BI350_00745.

This pathway is Folate biosynthesis - Sporosarcina ureilytica.
KEGG pathway surl00790
Class: Metabolism > Metabolism of cofactors and vitamins

[Modules complete in this genome]
  Molybdenum cofactor biosynthesis, GTP => molybdenum cofactor (M00880)
  PreQ1 biosynthesis, GTP => 7-Aminomethyl-7-deazaguanine (M00988)
